# Mismatch repair - Natrinema pellirubrum
KEGG pathway npe03430
Organism: Natrinema pellirubrum (Prokaryotes > Archaea > Methanobacteriota > Natrinema)
Projected from a reference pathway through KEGG orthologs, so not all of it need apply to this organism.
Class: Genetic Information Processing > Replication and repair

DNA mismatch repair (MMR) is a highly conserved biological pathway that plays a key role in maintaining genomic stability. MMR corrects DNA mismatches generated during DNA replication, thereby preventing mutations from becoming permanent in dividing cells. MMR also suppresses homologous recombination and was recently shown to play a role in DNA damage signaling. Defects in MMR are associated with genome-wide instability, predisposition to certain types of cancer including HNPCC, resistance to certain chemotherapeutic agents, and abnormalities in meiosis and sterility in mammalian systems. The Escherichia coli MMR pathway has been extensively studied and is well characterized. In E. coli, the mismatch-activated MutS-MutL-ATP complex licenses MutH to incise the nearest unmethylated GATC sequence. UvrD and an exonuclease generate a gap. This gap is filled by pol III and DNA ligase. The GATC sites are then methylated by Dam. Several human MMR proteins have been identified based on their homology to E. coli MMR proteins. These include human homologs of MutS and MutL. Although E. coli MutS and MutL proteins are homodimers, human MutS and MutL homologs are heterodimers. The role of hemimethylated dGATC sites as a signal for strand discrimination is not conserved from E. coli to human. Human MMR is presumed to be nick-directed in vivo, and is thought to discriminate daughter and template strands using a strand-specific nick.

## Genes
Natpe_0702: DNA mismatch repair protein MutS [K03555]
Natpe_1624: DNA mismatch repair protein MutS [K03555]
Natpe_0152: mismatch repair ATPase (MutS family) [K07456]
Natpe_1390: MutS domain V [K07456]
Natpe_0707: DNA mismatch repair protein MutL [K03572]
Natpe_0402: DNA/RNA helicase, superfamily I [K03657; EC 5.6.2.4]
Natpe_3796: single-stranded DNA-specific exonuclease [K07462; EC 3.1.-.-]
Natpe_0173: DNA ligase, NAD-dependent [K01972; EC 6.5.1.2]
Natpe_0139: DNA polymerase sliding clamp subunit [K04802]
Natpe_3667: DNA polymerase sliding clamp subunit [K04802]
Natpe_3439: single-stranded DNA-binding protein [K07466]
Natpe_2230: ATP-dependent DNA ligase I [K10747; EC 6.5.1.1, 6.5.1.6, 6.5.1.7]
